# GRMZM2G135381 targets

Organism: Zea mays
Source: PlantRegMap
Method: promoter motif matches that lie in conserved elements or pass the FunTFBS conservation filter

Targets with a functional binding site (FunTFBS) (17):
AC196106.2_FG001, GRMZM2G010105, GRMZM2G016637, GRMZM2G039431, GRMZM2G051866, GRMZM2G071119, GRMZM2G107711, GRMZM2G109262, GRMZM2G109977, GRMZM2G115127, GRMZM2G133032, GRMZM2G134251, GRMZM2G156578, GRMZM2G176548, GRMZM2G177095, GRMZM2G394261, GRMZM5G879240

Targets with a motif in a conserved element (65):
AC205677.3_FG001, AC231226.2_FG001, GRMZM2G004140, GRMZM2G004180, GRMZM2G007277, GRMZM2G014076, GRMZM2G018664, GRMZM2G019501, GRMZM2G032564, GRMZM2G034684, GRMZM2G038356, GRMZM2G045645, GRMZM2G050193, GRMZM2G054507, GRMZM2G054687, GRMZM2G054805, GRMZM2G058870, GRMZM2G062165, GRMZM2G070664, GRMZM2G075244, GRMZM2G075513, GRMZM2G077401, GRMZM2G079397, GRMZM2G082512, GRMZM2G087426,
GRMZM2G101472, GRMZM2G101711, GRMZM2G102946, GRMZM2G105466, GRMZM2G108851, GRMZM2G109550, GRMZM2G112030, GRMZM2G115451, GRMZM2G116395, GRMZM2G124555, GRMZM2G135286, GRMZM2G143651, GRMZM2G145930, GRMZM2G151909, GRMZM2G155392, GRMZM2G156952, GRMZM2G159034, GRMZM2G160556, GRMZM2G162274, GRMZM2G162640, GRMZM2G178618, GRMZM2G311665, GRMZM2G313216, GRMZM2G324172, GRMZM2G335287,
GRMZM2G360833, GRMZM2G375487, GRMZM2G379577, GRMZM2G417525, GRMZM2G439448, GRMZM2G446050, GRMZM2G471348, GRMZM2G479744, GRMZM2G553687, GRMZM5G830596, GRMZM5G844124, GRMZM5G856067, GRMZM5G862540, GRMZM5G865081, GRMZM5G881779

Family: GATA
